UDP-α-D-galacturonate biosynthesis I (from UDP-D-glucuronate)

Organism: Citrullus lanatus subsp. vulgaris cv. Charleston Gray
Source: WatermelonCyc enzyme list, placed on PMN pathways by enzyme name (computationally predicted pathway/genome database)

Identifier: PWY-4861
Synonyms: UDP-galacturonic acid biosynthesis; UDP-GalA biosynthesis; UDP-D-galacturonate biosynthesis I (from UDP-D-glucuronate)
Pathway class: UDP-sugar Biosynthesis
Part of: UDP-sugars interconversion
Evidence in the reference record: computational

Summary (from the reference record of this pathway):
General Information: Galacturonate (GalA) is a major sugar residue of plant polysaccharides and a minor component of some plant arabinogalactan proteins [PMID 8727785]. GalA is also found in various cell-surface polysaccharides of different Gram-negative and Gram-positive bacteria (for review, see [PMID 15563616]). The incorporation of GalA into those polysaccharides is performed by transfer of the GalA residue from its activated nucleotide-sugar form: UDP-α-D-galacturonate (UDP-GalA). This nucleotide sugar is formed through the conversion of UDP-α-D-glucuronate (UDP-GlcA) to UDP-GalA by a nucleotide-sugar 4-epimerase. For some plants, the UDP-α-D-glucuronate biosynthesis (from myo-inositol) leading to the formation of UDP-GlcA from myo-inositol was shown to be a major source of UDP-GalA. However, myo-inositol is not always a quantitatively important source of carbon for cell wall uronide and pentose units.

Reactions in order:
1. UDP-α-D-glucuronate => UDP-α-D-galacturonate (EC 5.1.3.6; UDP-GLUCURONATE-4-EPIMERASE-RXN)
   enzyme: UDP-glucuronate 4-epimerase, encoded by CLCG06G012770, CLCG11G012660, CLCG10G003090

Genes (3): CLCG06G012770, CLCG11G012660, CLCG10G003090
